A KEGG organism pathway
Organism: Aerococcus urinaeequi (Prokaryotes > Bacteria > Bacilli > Aerococcus)
Genes are placed on KEGG's reference pathway by orthology. The organism may not use every step.

Reaction sequence 1:
1. Acetyl-[acyl-carrier protein] + Malonyl-[acyl-carrier protein] => Acetoacetyl-[acp]. Acetyl-[acyl-carrier protein] + Malonyl-[acyl-carrier protein] <=> Acetoacetyl-[acp] + CO2 + Acyl-carrier protein (R04355, EC 2.3.1.179). Catalysed by 3-oxoacyl-[acyl-carrier-protein] synthase II: APT62_05265.
2. Acetoacetyl-[acp] <=> (3R)-3-Hydroxybutanoyl-[acyl-carrier protein]. (3R)-3-Hydroxybutanoyl-[acyl-carrier protein] + NADP+ <=> Acetoacetyl-[acp] + NADPH + H+ (R04533, EC 1.1.1.100). Catalysed by 3-oxoacyl-[acyl-carrier protein] reductase: APT62_00550, APT62_05270, APT62_07730.
3. (3R)-3-Hydroxybutanoyl-[acyl-carrier protein] <=> But-2-enoyl-[acyl-carrier protein]. (3R)-3-Hydroxybutanoyl-[acyl-carrier protein] <=> But-2-enoyl-[acyl-carrier protein] + H2O (R04428, EC 4.2.1.59). Catalysed by 3-hydroxyacyl-[acyl-carrier-protein] dehydratase: APT62_05255.
4. But-2-enoyl-[acyl-carrier protein] <=> Butyryl-[acp]. Butyryl-[acp] + NAD+ <=> But-2-enoyl-[acyl-carrier protein] + NADH + H+ (R04429, EC 1.3.1.9). Catalysed by enoyl-[acyl-carrier protein] reductase / trans-2-enoyl-CoA reductase (NAD+): APT62_08110; enoyl-[acyl-carrier protein] reductase II: APT62_05280.
5. Butyryl-[acp] + Malonyl-[acyl-carrier protein] => 3-Oxohexanoyl-[acp]. Butyryl-[acp] + Malonyl-[acyl-carrier protein] <=> 3-Oxohexanoyl-[acp] + CO2 + Acyl-carrier protein (R04952, EC 2.3.1.179). Catalysed by 3-oxoacyl-[acyl-carrier-protein] synthase II: APT62_05265.
6. 3-Oxohexanoyl-[acp] <=> (3R)-3-Hydroxyhexanoyl-[acyl-carrier protein]. (3R)-3-Hydroxyhexanoyl-[acyl-carrier protein] + NADP+ <=> 3-Oxohexanoyl-[acp] + NADPH + H+ (R04953, EC 1.1.1.100). Catalysed by 3-oxoacyl-[acyl-carrier protein] reductase: APT62_00550, APT62_05270, APT62_07730.
7. (3R)-3-Hydroxyhexanoyl-[acyl-carrier protein] <=> trans-Hex-2-enoyl-[acp]. (3R)-3-Hydroxyhexanoyl-[acyl-carrier protein] <=> trans-Hex-2-enoyl-[acp] + H2O (R04954, EC 4.2.1.59). Catalysed by 3-hydroxyacyl-[acyl-carrier-protein] dehydratase: APT62_05255.
8. trans-Hex-2-enoyl-[acp] <=> Hexanoyl-[acp]. Hexanoyl-[acp] + NAD+ <=> trans-Hex-2-enoyl-[acp] + NADH + H+ (R04955, EC 1.3.1.9). Catalysed by enoyl-[acyl-carrier protein] reductase / trans-2-enoyl-CoA reductase (NAD+): APT62_08110; enoyl-[acyl-carrier protein] reductase II: APT62_05280.
9. Hexanoyl-[acp] + Malonyl-[acyl-carrier protein] => 3-Oxooctanoyl-[acp]. Hexanoyl-[acp] + Malonyl-[acyl-carrier protein] <=> 3-Oxooctanoyl-[acp] + CO2 + Acyl-carrier protein (R04957, EC 2.3.1.179). Catalysed by 3-oxoacyl-[acyl-carrier-protein] synthase II: APT62_05265.
10. 3-Oxooctanoyl-[acp] <=> (3R)-3-Hydroxyoctanoyl-[acyl-carrier protein]. (3R)-3-Hydroxyoctanoyl-[acyl-carrier protein] + NADP+ <=> 3-Oxooctanoyl-[acp] + NADPH + H+ (R04536, EC 1.1.1.100). Catalysed by 3-oxoacyl-[acyl-carrier protein] reductase: APT62_00550, APT62_05270, APT62_07730.
11. (3R)-3-Hydroxyoctanoyl-[acyl-carrier protein] <=> trans-Oct-2-enoyl-[acp]. (3R)-3-Hydroxyoctanoyl-[acyl-carrier protein] <=> trans-Oct-2-enoyl-[acp] + H2O (R04537, EC 4.2.1.59). Catalysed by 3-hydroxyacyl-[acyl-carrier-protein] dehydratase: APT62_05255.
12. trans-Oct-2-enoyl-[acp] <=> Octanoyl-[acp]. Octanoyl-[acp] + NAD+ <=> trans-Oct-2-enoyl-[acp] + NADH + H+ (R04958, EC 1.3.1.9). Catalysed by enoyl-[acyl-carrier protein] reductase / trans-2-enoyl-CoA reductase (NAD+): APT62_08110; enoyl-[acyl-carrier protein] reductase II: APT62_05280.
13. Octanoyl-[acp] + Malonyl-[acyl-carrier protein] => 3-Oxodecanoyl-[acp]. Octanoyl-[acp] + Malonyl-[acyl-carrier protein] <=> 3-Oxodecanoyl-[acp] + CO2 + Acyl-carrier protein (R04960, EC 2.3.1.179). Catalysed by 3-oxoacyl-[acyl-carrier-protein] synthase II: APT62_05265.
14. 3-Oxodecanoyl-[acp] <=> (3R)-3-Hydroxydecanoyl-[acyl-carrier protein]. (3R)-3-Hydroxydecanoyl-[acyl-carrier protein] + NADP+ <=> 3-Oxodecanoyl-[acp] + NADPH (R04534, EC 1.1.1.100). Catalysed by 3-oxoacyl-[acyl-carrier protein] reductase: APT62_00550, APT62_05270, APT62_07730.
15. (3R)-3-Hydroxydecanoyl-[acyl-carrier protein] <=> trans-Dec-2-enoyl-[acp]. (3R)-3-Hydroxydecanoyl-[acyl-carrier protein] <=> trans-Dec-2-enoyl-[acp] + H2O (R04535, EC 4.2.1.59). Catalysed by 3-hydroxyacyl-[acyl-carrier-protein] dehydratase: APT62_05255.
16. trans-Dec-2-enoyl-[acp] <=> Decanoyl-[acp]. Decanoyl-[acp] + NAD+ <=> trans-Dec-2-enoyl-[acp] + NADH + H+ (R04961, EC 1.3.1.9). Catalysed by enoyl-[acyl-carrier protein] reductase / trans-2-enoyl-CoA reductase (NAD+): APT62_08110; enoyl-[acyl-carrier protein] reductase II: APT62_05280.
17. Decanoyl-[acp] + Malonyl-[acyl-carrier protein] => 3-Oxododecanoyl-[acp]. Decanoyl-[acp] + Malonyl-[acyl-carrier protein] <=> 3-Oxododecanoyl-[acp] + CO2 + Acyl-carrier protein (R04963, EC 2.3.1.179). Catalysed by 3-oxoacyl-[acyl-carrier-protein] synthase II: APT62_05265.
18. 3-Oxododecanoyl-[acp] <=> (3R)-3-Hydroxydodecanoyl-[acyl-carrier protein]. (3R)-3-Hydroxydodecanoyl-[acyl-carrier protein] + NADP+ <=> 3-Oxododecanoyl-[acp] + NADPH + H+ (R04964, EC 1.1.1.100). Catalysed by 3-oxoacyl-[acyl-carrier protein] reductase: APT62_00550, APT62_05270, APT62_07730.
19. (3R)-3-Hydroxydodecanoyl-[acyl-carrier protein] <=> trans-Dodec-2-enoyl-[acp]. (3R)-3-Hydroxydodecanoyl-[acyl-carrier protein] <=> trans-Dodec-2-enoyl-[acp] + H2O (R04965, EC 4.2.1.59). Catalysed by 3-hydroxyacyl-[acyl-carrier-protein] dehydratase: APT62_05255.
20. trans-Dodec-2-enoyl-[acp] <=> Dodecanoyl-[acyl-carrier protein]. Dodecanoyl-[acyl-carrier protein] + NAD+ <=> trans-Dodec-2-enoyl-[acp] + NADH + H+ (R04724, EC 1.3.1.9). Catalysed by enoyl-[acyl-carrier protein] reductase / trans-2-enoyl-CoA reductase (NAD+): APT62_08110; enoyl-[acyl-carrier protein] reductase II: APT62_05280.
21. Dodecanoyl-[acyl-carrier protein] + Malonyl-[acyl-carrier protein] => 3-Oxotetradecanoyl-[acp]. Dodecanoyl-[acyl-carrier protein] + Malonyl-[acyl-carrier protein] <=> 3-Oxotetradecanoyl-[acp] + CO2 + Acyl-carrier protein (R04726, EC 2.3.1.179). Catalysed by 3-oxoacyl-[acyl-carrier-protein] synthase II: APT62_05265.
22. 3-Oxotetradecanoyl-[acp] <=> (3R)-3-Hydroxytetradecanoyl-[acyl-carrier protein]. (3R)-3-Hydroxytetradecanoyl-[acyl-carrier protein] + NADP+ <=> 3-Oxotetradecanoyl-[acp] + NADPH + H+ (R04566, EC 1.1.1.100). Catalysed by 3-oxoacyl-[acyl-carrier protein] reductase: APT62_00550, APT62_05270, APT62_07730.
23. (3R)-3-Hydroxytetradecanoyl-[acyl-carrier protein] <=> trans-Tetradec-2-enoyl-[acp]. (3R)-3-Hydroxytetradecanoyl-[acyl-carrier protein] <=> trans-Tetradec-2-enoyl-[acp] + H2O (R04568, EC 4.2.1.59). Catalysed by 3-hydroxyacyl-[acyl-carrier-protein] dehydratase: APT62_05255.
24. trans-Tetradec-2-enoyl-[acp] <=> Tetradecanoyl-[acp]. Tetradecanoyl-[acp] + NAD+ <=> trans-Tetradec-2-enoyl-[acp] + NADH + H+ (R04966, EC 1.3.1.9). Catalysed by enoyl-[acyl-carrier protein] reductase / trans-2-enoyl-CoA reductase (NAD+): APT62_08110; enoyl-[acyl-carrier protein] reductase II: APT62_05280.
25. Tetradecanoyl-[acp] + Malonyl-[acyl-carrier protein] => 3-Oxohexadecanoyl-[acp]. Tetradecanoyl-[acp] + Malonyl-[acyl-carrier protein] <=> 3-Oxohexadecanoyl-[acp] + CO2 + Acyl-carrier protein (R04968, EC 2.3.1.179). Catalysed by 3-oxoacyl-[acyl-carrier-protein] synthase II: APT62_05265.
26. 3-Oxohexadecanoyl-[acp] <=> (3R)-3-Hydroxypalmitoyl-[acyl-carrier protein]. (3R)-3-Hydroxypalmitoyl-[acyl-carrier protein] + NADP+ <=> 3-Oxohexadecanoyl-[acp] + NADPH + H+ (R04543, EC 1.1.1.100). Catalysed by 3-oxoacyl-[acyl-carrier protein] reductase: APT62_00550, APT62_05270, APT62_07730.
27. (3R)-3-Hydroxypalmitoyl-[acyl-carrier protein] <=> trans-Hexadec-2-enoyl-[acp]. (3R)-3-Hydroxypalmitoyl-[acyl-carrier protein] <=> trans-Hexadec-2-enoyl-[acp] + H2O (R04544, EC 4.2.1.59). Catalysed by 3-hydroxyacyl-[acyl-carrier-protein] dehydratase: APT62_05255.
28. trans-Hexadec-2-enoyl-[acp] <=> Hexadecanoyl-[acp]. Hexadecanoyl-[acp] + NAD+ <=> trans-Hexadec-2-enoyl-[acp] + NADH + H+ (R04969, EC 1.3.1.9). Catalysed by enoyl-[acyl-carrier protein] reductase / trans-2-enoyl-CoA reductase (NAD+): APT62_08110; enoyl-[acyl-carrier protein] reductase II: APT62_05280.

Reaction sequence 2 (genes listed for only part of it):
1. Acetyl-CoA <=> Malonyl-CoA. ATP + Acetyl-CoA + HCO3- <=> ADP + Orthophosphate + Malonyl-CoA (R00742, EC 6.4.1.2). Catalysed by acetyl-CoA carboxylase, biotin carboxylase subunit: APT62_05250; acetyl-CoA carboxylase carboxyl transferase subunit alpha: APT62_05240; acetyl-CoA carboxylase carboxyl transferase subunit beta: APT62_05245; acetyl-CoA carboxylase biotin carboxyl carrier protein: APT62_05260.
2. Malonyl-CoA => Malonyl-[acyl-carrier protein]. Malonyl-CoA + Acyl-carrier protein <=> CoA + Malonyl-[acyl-carrier protein] (R01626, EC 2.3.1.39). Catalysed by [acyl-carrier-protein] S-malonyltransferase: APT62_05275.
3. From the substrate of step 1: Acetyl-CoA => Acetyl-[acyl-carrier protein]. Reaction R01624. No gene is listed for this step.
4. Acetyl-[acyl-carrier protein] + Malonyl-[acyl-carrier protein] => Acetoacetyl-[acp]. Reaction R04355 (APT62_05265), as in step 1 of reaction sequence 1.

Further reactions:
Acyl-[acyl-carrier protein] + Malonyl-[acyl-carrier protein] => 3-Oxoacyl-[acyl-carrier protein]. Acyl-[acyl-carrier protein] + Malonyl-[acyl-carrier protein] <=> 3-Oxoacyl-[acyl-carrier protein] + CO2 + Acyl-carrier protein (R02768, EC 2.3.1.179). Catalysed by 3-oxoacyl-[acyl-carrier-protein] synthase II: APT62_05265.
3-Oxoacyl-[acyl-carrier protein] <=> (3R)-3-Hydroxyacyl-[acyl-carrier protein]. (3R)-3-Hydroxyacyl-[acyl-carrier protein] + NADP+ <=> 3-Oxoacyl-[acyl-carrier protein] + NADPH + H+ (R02767, EC 1.1.1.100). Catalysed by 3-oxoacyl-[acyl-carrier protein] reductase: APT62_00550, APT62_05270, APT62_07730.
(3R)-3-Hydroxyacyl-[acyl-carrier protein] <=> trans-2,3-Dehydroacyl-[acyl-carrier protein]. (3R)-3-Hydroxyacyl-[acyl-carrier protein] <=> trans-2,3-Dehydroacyl-[acyl-carrier protein] + H2O (R10208, EC 4.2.1.59). Catalysed by 3-hydroxyacyl-[acyl-carrier-protein] dehydratase: APT62_05255.
trans-2,3-Dehydroacyl-[acyl-carrier protein] <=> Acyl-[acyl-carrier protein]. Acyl-[acyl-carrier protein] + NAD+ <=> trans-2,3-Dehydroacyl-[acyl-carrier protein] + NADH + H+ (R01403, EC 1.3.1.9). Catalysed by enoyl-[acyl-carrier protein] reductase / trans-2-enoyl-CoA reductase (NAD+): APT62_08110; enoyl-[acyl-carrier protein] reductase II: APT62_05280.
Hexadecanoyl-[acp] + Malonyl-[acyl-carrier protein] => 3-Oxostearoyl-[acp]. Hexadecanoyl-[acp] + Malonyl-[acyl-carrier protein] <=> 3-Oxostearoyl-[acp] + Acyl-carrier protein + CO2 (R07762, EC 2.3.1.179). Catalysed by 3-oxoacyl-[acyl-carrier-protein] synthase II: APT62_05265.
3-Oxostearoyl-[acp] <=> (3R)-3-Hydroxyoctadecanoyl-[acyl-carrier protein]. 3-Oxostearoyl-[acp] + NADPH + H+ <=> (3R)-3-Hydroxyoctadecanoyl-[acyl-carrier protein] + NADP+ (R07763, EC 1.1.1.100). Catalysed by 3-oxoacyl-[acyl-carrier protein] reductase: APT62_00550, APT62_05270, APT62_07730.
(3R)-3-Hydroxyoctadecanoyl-[acyl-carrier protein] <=> (2E)-Octadecenoyl-[acp]. (3R)-3-Hydroxyoctadecanoyl-[acyl-carrier protein] <=> (2E)-Octadecenoyl-[acp] + H2O (R07764, EC 2.3.1.-, 4.2.1.-). Catalysed by 3-hydroxyacyl-[acyl-carrier-protein] dehydratase: APT62_05255.
(2E)-Octadecenoyl-[acp] <=> Octadecanoyl-[acyl-carrier protein]. (2E)-Octadecenoyl-[acp] + NADH + H+ <=> Octadecanoyl-[acyl-carrier protein] + NAD+ (R07765, EC 1.3.1.9). Catalysed by enoyl-[acyl-carrier protein] reductase II: APT62_05280.

Other genes on the map:
APT62_03230: acyl carrier protein [K02078]
APT62_05285: acyl carrier protein [K02078]

The pathway described above: Fatty acid biosynthesis - Aerococcus urinaeequi
KEGG pathway aui00061
Class: Metabolism > Lipid metabolism

Modules complete in this genome:
Fatty acid biosynthesis, elongation (M00083)
